Lysine biosynthesis in Tepidimonas taiwanensis LMG 22826

Genome GCF_020162115.1 (Betaproteobacteria); 10 of 12 orthologous groups present.

- MetL1, Aspartate kinase (COG0527; EC 2.7.2.4): LCC91_RS02165 (WP_043701395.1, 427 aa)
  L-aspartate + ATP = 4-phospho-L-aspartate + ADP
- Asd, Aspartate-semialdehyde dehydrogenase (COG0136; EC 1.2.1.11): LCC91_RS09705 (WP_043703790.1, 372 aa)
  L-aspartate 4-semialdehyde + phosphate + NADP(+) = 4-phospho-L-aspartate + NADPH + H(+)
- DapA, 4-hydroxy-tetrahydrodipicolinate synthase (COG0329; EC 4.3.3.7): LCC91_RS03545 (WP_043699867.1, 294 aa)
  L-aspartate 4-semialdehyde + pyruvate = (2S,4S)-4-hydroxy-2,3,4,5-tetrahydrodipicolinate + H2O + H(+)
- DapB, 4-hydroxy-tetrahydrodipicolinate reductase (COG0289; EC 1.17.1.8): LCC91_RS11710 (WP_043702297.1, 281 aa)
  (1) (S)-2,3,4,5-tetrahydrodipicolinate + NAD(+) + H2O = (2S,4S)-4-hydroxy-2,3,4,5-tetrahydrodipicolinate + NADH + H(+). (2) (S)-2,3,4,5-tetrahydrodipicolinate + NADP(+) + H2O = (2S,4S)-4-hydroxy-2,3,4,5-tetrahydrodipicolinate + NADPH + H(+)
- DapD, Tetrahydrodipicolinate N-succinyltransferase (COG2171; EC 2.3.1.117): LCC91_RS05610 (WP_043703486.1, 274 aa)
  (S)-2,3,4,5-tetrahydrodipicolinate + succinyl-CoA + H2O = (S)-2-succinylamino-6-oxoheptanedioate + CoA
- AbgB, N-acetyldiaminopimelate deacetylase (COG1473; EC 3.5.1.47): LCC91_RS10485 (WP_043698359.1, 409 aa)
  N-acetyl-(2S,6S)-2,6-diaminopimelate + H2O = (2S,6S)-2,6-diaminopimelate + acetate
- DapF, Diaminopimelate epimerase (COG0253; EC 5.1.1.7): LCC91_RS10920 (WP_043697962.1, 294 aa)
  (2S,6S)-2,6-diaminopimelate = meso-2,6-diaminopimelate
- LysA, Diaminopimelate decarboxylase (COG0019; EC 4.1.1.20): LCC91_RS10250 (WP_043703649.1, 433 aa)
  meso-2,6-diaminopimelate + H(+) = L-lysine + CO2
- ARO8, 2-aminoadipate aminotransferase (COG1167; EC 2.6.1.39): LCC91_RS02860 (WP_043703063.1, 469 aa), LCC91_RS04345 (WP_043701792.1, 400 aa), LCC91_RS12175 (WP_043699327.1, 499 aa)
  L-2-aminoadipate + 2-oxoglutarate = 2-oxoadipate + L-glutamate
- LysX, LysW-2-aminoadipate ligase (COG0189; EC 6.3.2.43): LCC91_RS00660 (WP_224440973.1, 333 aa)
  [amino-group carrier protein]-C-terminal-L-glutamate + L-2-aminoadipate + ATP = [amino-group carrier protein]-C-terminal-N-(1,4-dicarboxybutan-1-yl)-L-glutamine + ADP + phosphate + H(+)
Not found in this genome: Lys2b (COG3320), Saccharopine reductase (COG1748)
